EMBL GEMs Shewanella benthica KT99: Transport
Organism: Shewanella benthica KT99
50 reactions and 46 genes.
The model file names no subsystems; reactions are grouped by the subsystem or pathway that their identifiers have in BiGG, VMH, KEGG or MetaCyc, so a group may be only a fragment of its pathway.

1. 2 Phosphoglycolate transport inout via proton symport
   H+ [extracellular space] + 2-Phosphoglycolate [extracellular space] <=> 2-Phosphoglycolate [cytosol] + H+ [cytosol]

2. 4-hydroxy-L-threonine transport
   4-Hydroxy-L-threonine [extracellular space] <=> 4-Hydroxy-L-threonine [periplasm]
   Genes: WP_040571658.1

3. 5 Methylthio D ribose transport inout via proton symport
   5-Methylthio-D-ribose [extracellular space] + H+ [extracellular space] <=> 5-Methylthio-D-ribose [cytosol] + H+ [cytosol]

4. L aspartate reversible transport via proton symport
   L-Aspartate [extracellular space] + H+ [extracellular space] <=> L-Aspartate [cytosol] + H+ [cytosol]
   Genes: WP_005500895.1

5. Cadminum transport out via antiport
   Cadmium [cytosol] + H+ [extracellular space] + Potassium [extracellular space] => H+ [cytosol] + Potassium [cytosol] + Cadmium [extracellular space]

6. Citrate transport in via Mn complex
   Citrate [extracellular space] + H+ [extracellular space] + Mn2+ [extracellular space] => Citrate [cytosol] + H+ [cytosol] + Mn2+ [cytosol]

7. Citrate transport in via Ni complex
   Citrate [extracellular space] + H+ [extracellular space] + Nickel [extracellular space] => Citrate [cytosol] + H+ [cytosol] + Nickel [cytosol]

8. Crotonobetaine transport in via ABC system
   ATP [cytosol] + H2O [cytosol] + Crotonobetaine [extracellular space] => ADP [cytosol] + Crotonobetaine [cytosol] + H+ [cytosol] + Phosphate [cytosol]

9. D-alanine transport via proton symport
   D-Alanine [extracellular space] + H+ [extracellular space] <=> D-Alanine [cytosol] + H+ [cytosol]
   Genes: WP_005499361.1 or WP_005499687.1

10. Dipeptide transport via ABC system  cgly
   ATP [cytosol] + H2O [cytosol] + Cys-Gly [extracellular space] => ADP [cytosol] + Cys-Gly [cytosol] + H+ [cytosol] + Phosphate [cytosol]

11. D-serine transport via proton symport
   H+ [extracellular space] + D-Serine [extracellular space] <=> H+ [cytosol] + D-Serine [cytosol]
   Genes: WP_005499361.1

12. Ethanolamine transport inout via proton symport
   Ethanolamine [extracellular space] + H+ [extracellular space] => Ethanolamine [cytosol] + H+ [cytosol]
   Genes: WP_005497774.1

13. Iron (II) transport via ABC system
   ATP [cytosol] + H2O [cytosol] + Fe2+ [extracellular space] => ADP [cytosol] + Fe2+ [cytosol] + H+ [cytosol] + Phosphate [cytosol]
   Genes: WP_005502197.1

14. D-fructose transport via PEP:Pyr PTS
   Phosphoenolpyruvate [cytosol] + D-Fructose [extracellular space] => D-Fructose 1-phosphate [cytosol] + Pyruvate [cytosol]
   Genes: WP_005497213.1 or (WP_005497209.1 and WP_005497213.1 and WP_005503111.1)

15. Gamma butyrobetaine transport in via ABC system
   ATP [cytosol] + H2O [cytosol] + Gamma-butyrobetaine [extracellular space] => ADP [cytosol] + Gamma-butyrobetaine [cytosol] + H+ [cytosol] + Phosphate [cytosol]

16. L-glutamate transport via ABC system, EC 3.6.3.21
   ATP [cytosol] + H2O [cytosol] + L-Glutamate [extracellular space] => ADP [cytosol] + L-Glutamate [cytosol] + H+ [cytosol] + Phosphate [cytosol]
   Genes: WP_005501267.1 and WP_005501268.1

17. L glutamate transport via proton symport  reversible
   L-Glutamate [extracellular space] + H+ [extracellular space] <=> L-Glutamate [cytosol] + H+ [cytosol]
   Genes: WP_005500895.1 or WP_040571713.1 or WP_040572048.1

18. Na+/glutamate symport
   L-Glutamate [extracellular space] + Sodium [extracellular space] => L-Glutamate [cytosol] + Sodium [cytosol]
   Genes: WP_005498312.1 or WP_005500895.1 or WP_040571713.1

19. Glycine betaine transport via proton symport, reversible
   Glycine betaine [extracellular space] + H+ [extracellular space] <=> Glycine betaine [cytosol] + H+ [cytosol]

20. Hexadecanoate transport via proton symport
   H+ [extracellular space] + Hexadecanoate (n-C16:0) [extracellular space] => H+ [cytosol] + Hexadecanoate (n-C16:0) [cytosol]
   Genes: WP_005495755.1

21. Hexadecanoate transport via proton symport
   H+ [periplasm] + Hexadecanoate (n-C16:0) [periplasm] => H+ [cytosol] + Hexadecanoate (n-C16:0) [cytosol]
   Genes: WP_005495755.1 or WP_040572092.1

22. Mercury transport
   Hg2+ [extracellular space] <=> Hg2+ [cytosol]

23. L isoleucine reversible transport via proton symport
   H+ [extracellular space] + L-Isoleucine [extracellular space] <=> H+ [cytosol] + L-Isoleucine [cytosol]
   Genes: WP_050774340.1

24. Potassium transport via uniport (facilitated diffusion)
   Potassium [extracellular space] => Potassium [cytosol]
   Genes: WP_005500154.1

25. L leucine reversible transport via proton symport
   H+ [extracellular space] + L-Leucine [extracellular space] <=> H+ [cytosol] + L-Leucine [cytosol]
   Genes: WP_050774340.1

26. L-leucine transport in via sodium symport
   L-Leucine [periplasm] + Sodium [periplasm] <=> L-Leucine [cytosol] + Sodium [cytosol]
   Genes: WP_050774340.1

27. L lysine transport out via proton antiport reversible
   L-Lysine [cytosol] + H+ [extracellular space] => H+ [cytosol] + L-Lysine [extracellular space]
   Genes: WP_005501071.1

28. Malate HNa lactate antiporter
   L-Lactate [cytosol] + Sodium [cytosol] + 2 H+ [extracellular space] + L-Malate [extracellular space] => 2 H+ [cytosol] + L-Malate [cytosol] + L-Lactate [extracellular space] + Sodium [extracellular space]
   Genes: WP_005499243.1

29. Maltose transport via ABC system, EC 3.6.3.19
   ATP [cytosol] + H2O [cytosol] + Maltose [extracellular space] => ADP [cytosol] + H+ [cytosol] + Maltose [cytosol] + Phosphate [cytosol]

30. Magnesium transport in/out via permease (no H+)
   Magnesium [extracellular space] => Magnesium [cytosol]
   Genes: WP_005497208.1

31. NADH: quinone oxidoreductas, NQR-type
   4 H+ [cytosol] + Sodium [cytosol] + NADH [cytosol] + Ubiquinone-8 [cytosol] => NAD+ [cytosol] + Ubiquinol-8 [cytosol] + 3 H+ [periplasm] + Sodium [periplasm]
   Genes: WP_005499942.1 and WP_005499944.1 and WP_005499946.1 and WP_005499947.1 and WP_005499948.1 and WP_005499950.1

32. Sodium proton antiporter (H:NA is 2)
   Sodium [cytosol] + 2 H+ [extracellular space] => 2 H+ [cytosol] + Sodium [extracellular space]
   Genes: WP_005503116.1

33. Octadecanoate transport via proton symport
   H+ [extracellular space] + Octadecanoate (n-C18:0) [extracellular space] => H+ [cytosol] + Octadecanoate (n-C18:0) [cytosol]
   Genes: WP_005495755.1

34. Octadecanoate transport via proton symport
   H+ [periplasm] + Octadecanoate (n-C18:0) [periplasm] => H+ [cytosol] + Octadecanoate (n-C18:0) [cytosol]
   Genes: WP_005499464.1

35. Octadecenoate transport via proton symport
   H+ [periplasm] + Octadecenoate (n-C18:1) [periplasm] => H+ [cytosol] + Octadecenoate (n-C18:1) [cytosol]
   Genes: WP_005499464.1

36. Phosphate transport via ABC system, EC 3.6.3.27
   ATP [cytosol] + H2O [cytosol] + Phosphate [extracellular space] => ADP [cytosol] + H+ [cytosol] + 2 Phosphate [cytosol]
   Genes: WP_005497178.1 or (WP_005497173.1 and WP_005497174.1 and WP_005497178.1 and WP_040571577.1)

37. Ferredoxin:NAD oxidoreductase ( 2 protons traslocation)
   3 H+ [cytosol] + NAD+ [cytosol] + Ferredoxin (reduced form 4:2) [cytosol] => NADH [cytosol] + 2 H+ [extracellular space] + Ferredoxin (oxidized form 4:2) [cytosol]
   Genes: WP_005497778.1 and WP_005501813.1 and WP_005501817.1 and WP_005501819.1 and WP_005501820.1 and WP_040572086.1

38. L serine reversible transport via proton symport
   H+ [extracellular space] + L-Serine [extracellular space] <=> H+ [cytosol] + L-Serine [cytosol]
   Genes: WP_040571774.1

39. Sulfur diffusion
   Sulfur [extracellular space] <=> Sulfur [cytosol]
   Genes: none (spontaneous)

40. Thymine transport inout via proton symport
   H+ [extracellular space] + Thymine [extracellular space] <=> H+ [cytosol] + Thymine [cytosol]

41. L threonine reversible transport via proton symport
   H+ [extracellular space] + L-Threonine [extracellular space] <=> H+ [cytosol] + L-Threonine [cytosol]
   Genes: WP_005502233.1

42. L tryptophan reversible transport via proton symport
   H+ [extracellular space] + L-Tryptophan [extracellular space] <=> H+ [cytosol] + L-Tryptophan [cytosol]
   Genes: WP_005496373.1

43. Tetradecanoate transport via proton symport
   H+ [extracellular space] + Tetradecanoate (n-C14:0) [extracellular space] => H+ [cytosol] + Tetradecanoate (n-C14:0) [cytosol]
   Genes: WP_005495755.1

44. L tyrosine reversible transport via proton symport
   H+ [extracellular space] + L-Tyrosine [extracellular space] <=> H+ [cytosol] + L-Tyrosine [cytosol]
   Genes: WP_040571549.1

45. Urate permease
   H+ [extracellular space] + Urate [extracellular space] <=> H+ [cytosol] + Urate [cytosol]

46. L valine reversible transport via proton symport
   H+ [extracellular space] + L-Valine [extracellular space] <=> H+ [cytosol] + L-Valine [cytosol]
   Genes: WP_050774340.1

47. Xanthine transport in via proton symport
   H+ [extracellular space] + Xanthine [extracellular space] => H+ [cytosol] + Xanthine [cytosol]
   Genes: WP_005497861.1 or WP_005502473.1

48. Zinc transport via ABC system, EC 3.6.3.5
   ATP [cytosol] + H2O [cytosol] + Zinc [extracellular space] => ADP [cytosol] + H+ [cytosol] + Phosphate [cytosol] + Zinc [cytosol]

49. Formate transport in via proton symport
   Formate [extracellular space] + H+ [extracellular space] => Formate [cytosol] + H+ [cytosol]
   Genes: WP_005501953.1

50. Formate transport via diffusion
   Formate [cytosol] => Formate [extracellular space]
   Genes: WP_005501953.1